CTP biosynthesis via salvage pathway in Lacticaseibacillus nasuensis JCM 17158

Class: Pyrimidine metabolism. Proteins placed by automatic annotation (unreviewed entries).

Sub-pathway: CTP from cytidine
Step 1 of 3: uridine/cytidine kinase (EC 2.7.1.48). Genes: udk (FD02_GL001066, A0A0R1JZ77)
  uridine + ATP = UMP + ADP + H(+) [RHEA:16825]
  cytidine + ATP = CMP + ADP + H(+) [RHEA:24674]
